Organism: Davidia involucrata
Source: MapMan bin assignment (PLAZA 5.0)

Genes assigned to this bin (2):
- Dinv12482
- Dinv39602

MapMan bin: RNA processing > RNA surveillance > exosome complex > EXO9 core complex > component RRP43
Identifier: 16.4.1.1.4
Parent bin: RNA processing > RNA surveillance > exosome complex > EXO9 core complex
